Amino acid metabolism > biosynthesis > shikimate family > phenylalanine and tyrosine > chorismate mutase
Elaeis guineensis, MapMan bin assignment (PLAZA 5.0)

Identifier: 4.1.5.2.1
Parent bin: Amino acid metabolism > biosynthesis > shikimate family > phenylalanine and tyrosine

Genes assigned to this bin (5):
p5.00_sc00044_p0033, p5.00_sc00118_p0022, p5.00_sc00151_p0008, p5.00_sc00363_p0002, p5.00_sc00621_p0002
